Isopentenyl diphosphate biosynthesis via mevalonate pathway in Plenodomus tracheiphilus IPT5

Class: Isoprenoid biosynthesis. Proteins placed by automatic annotation (unreviewed entries).

Sub-pathway: isopentenyl diphosphate from (R)-mevalonate
Step 1 of 3: mevalonate kinase (EC 2.7.1.36). Genes: T440DRAFT_442113 (A0A6A7BJY7)
  (R)-mevalonate + ATP = (R)-5-phosphomevalonate + ADP + H(+) [RHEA:17065]
Step 2 of 3: phosphomevalonate kinase (EC 2.7.4.2). Genes: T440DRAFT_494935 (A0A6A7BKT8)
  (R)-5-phosphomevalonate + ATP = (R)-5-diphosphomevalonate + ADP [RHEA:16341]
Step 3 of 3: diphosphomevalonate decarboxylase (EC 4.1.1.33). Genes: T440DRAFT_472416 (A0A6A7AUH0)
  (R)-5-diphosphomevalonate + ATP = isopentenyl diphosphate + ADP + CO2 + phosphate [RHEA:23732]
